Menaquinone biosynthesis in Ignavigranum ruoffiae

Class: Quinol/quinone metabolism. Proteins placed by automatic annotation (unreviewed entries).

Other members. Genes: SAMN04488558_10654 (A0A1H9DZL9)
